Pathway: Fluorobenzoate degradation - Synechocystis sp. PCC 6803
KEGG pathway syz00364
Organism: Synechocystis sp. PCC 6803 (Prokaryotes > Bacteria > Cyanobacteriota > Synechocystis)
Projected from a reference pathway through KEGG orthologs, so not all of it need apply to this organism.
Class: Metabolism > Xenobiotics biodegradation and metabolism

Reactions
5-Fluoromuconolactone => 2-Maleylacetate. 5-Fluoromuconolactone + H2O <=> 2-Maleylacetate + Hydrofluoric acid (R08120, EC 3.1.1.45). Catalysed by carboxymethylenebutenolidase: clcD (MYO_16210).
4-Fluoromuconolactone => 2-Maleylacetate. 4-Fluoromuconolactone + H2O <=> 2-Maleylacetate + Hydrofluoric acid (R08121, EC 3.1.1.45). Catalysed by carboxymethylenebutenolidase: clcD.
